Organism: Paraburkholderia solisilvae. Proteins placed by automatic annotation (unreviewed entries).

Sub-pathway: isocitrate from oxaloacetate
Step 1 of 2: citrate synthase (unknown stereospecificity) (EC 2.3.3.16); citrate (Si)-synthase (EC 2.3.3.1); 2-methylcitrate synthase (EC 2.3.3.5). Genes: prpC_3 (LMG29739_06165, A0A6J5F3P6)
  oxaloacetate + acetyl-CoA + H2O = citrate + CoA + H(+) [RHEA:16845]
  propanoyl-CoA + oxaloacetate + H2O = (2S,3S)-2-methylcitrate + CoA + H(+) [RHEA:23780]
Step 2 of 2: aconitate hydratase (EC 4.2.1.3); 2-methylisocitrate dehydratase (EC 4.2.1.99). Genes: citB (LMG29739_06185, A0A6J5EZM6)
  citrate = D-threo-isocitrate [RHEA:10336]
  (2S,3R)-3-hydroxybutane-1,2,3-tricarboxylate = 2-methyl-cis-aconitate + H2O [RHEA:17941]

Sub-pathway: succinate from succinyl-CoA (ligase route)
Step 1 of 1: succinate--CoA ligase (ADP-forming) (EC 6.2.1.5); succinate--CoA ligase (GDP-forming) (EC 6.2.1.4). Genes: sucD_1 (LMG29739_00251, A0A6J5CXI8), sucC_1 (LMG29739_00252, A0A6J5D0G1), sucD_2 (LMG29739_02300, A0A6J5DN99), sucC_2 (LMG29739_02299, A0A6J5DP38)
  succinate + ATP + CoA = succinyl-CoA + ADP + phosphate [RHEA:17661]
  GTP + succinate + CoA = succinyl-CoA + GDP + phosphate [RHEA:22120]

Sub-pathway: fumarate from succinate (eukaryal route)
Step 1 of 1: succinate dehydrogenase (EC 1.3.5.1). Genes: sdhA_2 (LMG29739_06262, A0A6J5F0M1)
  a quinone + succinate = fumarate + a quinol [RHEA:40523]

Sub-pathway: (S)-malate from fumarate
Step 1 of 1: fumarate hydratase (EC 4.2.1.2). Genes: fumC_1 (LMG29739_00471, A0A6J5D145), fumC_2 (LMG29739_00757, A0A6J5D4S8)
  (S)-malate = fumarate + H2O [RHEA:12460]

Not placed at a step:
Other members. Genes: aarA_2 (LMG29739_02704, A0A6J5E585), sdhD (LMG29739_06261, A0A6J5F0Q5), prpC_4 (LMG29739_06360, A0A6J5F5I1)

Pathway: tricarboxylic acid cycle (carbohydrate metabolism) in Paraburkholderia solisilvae.
